# Predicted complex PST2-RFS1-YBR053C-YCP4
Organism: Saccharomyces cerevisiae S288C
Complex Portal accession: CPX-27560

Components:
- YCP4 (Flavoprotein-like protein YCP4, UniProt P25349)
- RFS1 (Protein RFS1, UniProt P38234)
- YBR053C (Uncharacterized protein YBR053C, UniProt P38235)
- PST2 (Protoplast secreted protein 2, UniProt Q12335)

Evidence: machine learning method evidence used in automatic assertion (ECO:0008004)